Carbon fixation in photosynthetic organisms - Dickeya zeae
KEGG pathway dzc00710
Organism: Dickeya zeae (Prokaryotes > Bacteria > Enterobacteria > Dickeya)
Derived from the reference map by orthology, which does not show that the pathway is active here.
Only part of this genome's gene assignments is listed here.
Class: Metabolism > Energy metabolism

[CAM (Crassulacean acid metabolism), dark (module M00168, complete in this genome)]
Step 1: Phosphoenolpyruvate + CO2 => Oxaloacetate. Orthophosphate + Oxaloacetate <=> H2O + Phosphoenolpyruvate + CO2 (R00345, EC 4.1.1.31). Catalysed by phosphoenolpyruvate carboxylase: W909_00880.
Step 2: Oxaloacetate => (S)-Malate. (S)-Malate + NAD+ <=> Oxaloacetate + NADH + H+ (R00342, EC 1.1.1.37). Catalysed by malate dehydrogenase: W909_02980.

[Further reactions]
- D-Glyceraldehyde 3-phosphate + Glycerone phosphate => D-Fructose 1,6-bisphosphate. D-Fructose 1,6-bisphosphate <=> Glycerone phosphate + D-Glyceraldehyde 3-phosphate (R01068, EC 4.1.2.13). Catalysed by fructose-bisphosphate aldolase, class II: W909_17440.
- D-Fructose 1,6-bisphosphate => D-Fructose 6-phosphate. D-Fructose 1,6-bisphosphate + H2O <=> D-Fructose 6-phosphate + Orthophosphate (R00762, EC 3.1.3.11). Catalysed by fructose-1,6-bisphosphatase II: W909_19275; fructose-1,6-bisphosphatase I: W909_17515.
- D-Fructose 6-phosphate + D-Glyceraldehyde 3-phosphate <=> D-Erythrose 4-phosphate + D-Xylulose 5-phosphate (R01067, EC 2.2.1.1). Catalysed by transketolase: W909_02280, W909_17455.
- D-Erythrose 4-phosphate + Glycerone phosphate => Sedoheptulose 1,7-bisphosphate. Sedoheptulose 1,7-bisphosphate <=> Glycerone phosphate + D-Erythrose 4-phosphate (R01829, EC 4.1.2.13). Catalysed by fructose-bisphosphate aldolase, class II: W909_17440.
- Sedoheptulose 7-phosphate + D-Glyceraldehyde 3-phosphate <=> D-Ribose 5-phosphate + D-Xylulose 5-phosphate (R01641, EC 2.2.1.1). Catalysed by transketolase: W909_02280, W909_17455.
- D-Xylulose 5-phosphate => D-Ribulose 5-phosphate. D-Ribulose 5-phosphate <=> D-Xylulose 5-phosphate (R01529, EC 5.1.3.1). Catalysed by ribulose-phosphate 3-epimerase: W909_18470.

[Modules complete in this genome]
- CAM (Crassulacean acid metabolism), dark (M00168)
